Menaquinone biosynthesis in Carbonactinospora thermoautotrophica

Class: Quinol/quinone metabolism. Proteins placed by automatic annotation (unreviewed entries).

Sub-pathway: menaquinol from 1,4-dihydroxy-2-naphthoate
Step 2 of 2: demethylmenaquinone methyltransferase (EC 2.1.1.163). Genes: menG (LI90_3846, A0A132NHB8)
  a 2-demethylmenaquinol + S-adenosyl-L-methionine = a menaquinol + S-adenosyl-L-homocysteine + H(+) [RHEA:42640]

Not placed at a step:
Member: futalosine hydrolase (EC 3.2.2.26). Genes: mqnB (LI90_3948, A0A132MYF0)
  futalosine + H2O = dehypoxanthine futalosine + hypoxanthine [RHEA:25904]
Member: aminodeoxyfutalosine synthase (EC 2.5.1.120). Genes: mqnE (LI90_3859, A0A132MZQ0)
  3-[(1-carboxyvinyl)-oxy]benzoate + S-adenosyl-L-methionine + H2O = 6-amino-6-deoxyfutalosine + hydrogencarbonate + L-methionine + H(+) [RHEA:33075]
Member: cyclic dehypoxanthinyl futalosine synthase (EC 1.21.98.1). Genes: mqnC (LI90_3849, A0A132MZP0)
  dehypoxanthine futalosine + S-adenosyl-L-methionine = cyclic dehypoxanthinylfutalosinate + 5'-deoxyadenosine + L-methionine + H(+) [RHEA:33083]
Member: 5,8-dihydroxy-2-naphthoate synthase (EC 4.1.99.29). Genes: mqnD (LI90_3949, A0A132MYZ2)
  cyclic dehypoxanthinylfutalosinate = 1,4-dihydroxy-6-naphthoate + dihydroxyacetone [RHEA:33087]
Member: chorismate dehydratase (EC 4.2.1.151). Genes: mqnA (LI90_3850, A0A132MK03)
  chorismate = 3-[(1-carboxyvinyl)-oxy]benzoate + H2O [RHEA:40051]
